Organism: Thermosyntropha lipolytica DSM 11003. Proteins placed by automatic annotation (unreviewed entries).

Sub-pathway: sirohydrochlorin from precorrin-2
Step 1 of 1: precorrin-2 dehydrogenase (EC 1.3.1.76). Genes: SAMN02745221_01224 (A0A1M5NJL9)
  precorrin-2 + NAD(+) = sirohydrochlorin + NADH + 2 H(+) [RHEA:15613]

Pathway: siroheme biosynthesis (porphyrin-containing compound metabolism) in Thermosyntropha lipolytica DSM 11003.
